Organism: Rattus norvegicus (translated from human by orthology)
Modification: phosphorylation
Evidence: text mining, prediction, high-throughput screens or automatic expansion of pathway diagrams; not curated as such by hand; the effect may be indirect

Proteins and sites reported downstream:
- Mapk1: Thr183 [NCI-PID, Reactome; PMID 11432864, 12110689, 14690430, 15509650, 17322878, 21493899, 22569333, 8626780, 8910287, 9596579]; Tyr185 [NCI-PID, Reactome; PMID 11432864, 12110689, 14690430, 15509650, 17322878, 21493899, 22569333, 8626780, 8910287, 9596579]
- Mapk3: Thr203 [NCI-PID, Reactome; PMID 11432864, 12110689, 14690430, 15509650, 17322878, 21493899, 22569333, 8626780, 8910287, 9596579]; Tyr205 [NCI-PID, Reactome; PMID 11432864, 12110689, 14690430, 15509650, 17322878, 21493899, 22569333, 8626780, 8910287, 9596579]
- Mapk7: Thr219 [Reactome]; Tyr221 [Reactome]

Upstream protein: Dusp6
Protein name: Dual specificity protein phosphatase 6